# Lipid metabolism > lipid degradation > phospholipase activities > phospholipase D activities

Organism: Brassica napus
Source: MapMan bin assignment (PLAZA 5.0)

Lipid metabolism > lipid degradation > phospholipase activities > phospholipase D activities > phospholipase D (PLD-alpha) (12):
A01p38350, A02p39760, A05p18900, A05p33620, A06p36100, A08p02140, C01p48680, C02p59550, C03p90680, C05p50620, C06p14130, C07p42480

Lipid metabolism > lipid degradation > phospholipase activities > phospholipase D activities > phospholipase D (PLD-beta/gamma) (10):
A02p24040 A03p29470 A09p27270 A10p00170 C02p37880 C03p35600 C03p35640 C03p35650 C05p00210 C09p34600

Lipid metabolism > lipid degradation > phospholipase activities > phospholipase D activities > phospholipase D (PLD-delta) (5):
- A03p63880
- A08p07730
- A08p21670
- C01p03210
- C07p61350

Lipid metabolism > lipid degradation > phospholipase activities > phospholipase D activities > phospholipase D (PLD-epsilon) (2):
- A06p00360
- C06p10140

Lipid metabolism > lipid degradation > phospholipase activities > phospholipase D activities > phospholipase D (PLD-zeta) (2):
A05p32840, C05p49550

Identifier: 5.7.2.4
Parent bin: Lipid metabolism > lipid degradation > phospholipase activities
Child terms with annotated genes: Lipid metabolism > lipid degradation > phospholipase activities > phospholipase D activities > phospholipase D (PLD-alpha) (12); Lipid metabolism > lipid degradation > phospholipase activities > phospholipase D activities > phospholipase D (PLD-beta/gamma) (10); Lipid metabolism > lipid degradation > phospholipase activities > phospholipase D activities > phospholipase D (PLD-delta) (5); Lipid metabolism > lipid degradation > phospholipase activities > phospholipase D activities > phospholipase D (PLD-epsilon) (2); Lipid metabolism > lipid degradation > phospholipase activities > phospholipase D activities > phospholipase D (PLD-zeta) (2)
